Pathway: Vitamin B6 metabolism - Nitrosospira lacus
KEGG pathway nlc00750
Organism: Nitrosospira lacus (Prokaryotes > Bacteria > Betaproteobacteria > Nitrosospira)
Derived from the reference map by orthology, which does not show that the pathway is active here.
Class: Metabolism > Metabolism of cofactors and vitamins

## Pyridoxal phosphate biosynthesis, erythrose-4P => pyridoxal-P (module M00124, partly present)
1) D-Erythrose 4-phosphate <=> 4-Phospho-D-erythronate. Reaction R01825. No gene is listed for this step.
2) 4-Phospho-D-erythronate <=> 2-Oxo-3-hydroxy-4-phosphobutanoate. Reaction R04210. No gene is listed for this step.
3) 2-Oxo-3-hydroxy-4-phosphobutanoate <=> O-Phospho-4-hydroxy-L-threonine. O-Phospho-4-hydroxy-L-threonine + 2-Oxoglutarate <=> 2-Oxo-3-hydroxy-4-phosphobutanoate + L-Glutamate (R05085, EC 2.6.1.52). Catalysed by phosphoserine aminotransferase: EBAPG3_013915.
4) O-Phospho-4-hydroxy-L-threonine => 2-Amino-3-oxo-4-phosphonooxybutyrate. O-Phospho-4-hydroxy-L-threonine + NAD+ <=> 2-Amino-3-oxo-4-phosphonooxybutyrate + NADH + H+ (R05681, EC 1.1.1.262). Catalysed by 4-hydroxythreonine-4-phosphate dehydrogenase: pdxA (EBAPG3_004790).
5) 2-Amino-3-oxo-4-phosphonooxybutyrate => 3-Amino-2-oxopropyl phosphate. 2-Amino-3-oxo-4-phosphonooxybutyrate <=> 3-Amino-2-oxopropyl phosphate + CO2 (R07406, EC 1.1.1.262). Catalysed by 4-hydroxythreonine-4-phosphate dehydrogenase: pdxA.
6) 3-Amino-2-oxopropyl phosphate => Pyridoxine phosphate. 3-Amino-2-oxopropyl phosphate + 1-Deoxy-D-xylulose 5-phosphate <=> Pyridoxine phosphate + Orthophosphate + 2 H2O (R05838, EC 2.6.99.2). Catalysed by pyridoxine 5-phosphate synthase: EBAPG3_011625.
7) Pyridoxine phosphate => Pyridoxal phosphate. Reaction R00278. No gene is listed for this step.

## Further reactions
* O-Phospho-4-hydroxy-L-threonine => 4-Hydroxy-L-threonine. O-Phospho-4-hydroxy-L-threonine + H2O <=> 4-Hydroxy-L-threonine + Orthophosphate (R05086, EC 4.2.3.1). Catalysed by threonine synthase: EBAPG3_007385.
